A KEGG organism pathway
Organism: Trichechus manatus latirostris (Florida manatee) (Eukaryotes > Animals > Mammals > other Eutheria)
Derived from the reference map by orthology, which does not show that the pathway is active here.

Interactions and regulation (reference wiring, genes placed by orthology)
Key: -> activation, -| inhibition, => induced expression, =| repressed expression, --- binding, -+- dissociation, ..> indirect effect, -/- lost interaction, ... state change.
L-Leucine -| SESN2
SESN2 -| MIOS group (MIOS, SEH1L, WDR24, WDR59, SEC13)
MIOS group -| DEPDC5/NPRL2/NPRL3
DEPDC5/NPRL2/NPRL3 -| RRAGA/RRAGB
RRAGA/RRAGB --- RRAGD/RRAGC
L-Arginine -| CASTOR1
CASTOR1 -| MIOS group
CASTOR1 --- CASTOR2
SLC7A5 --- SLC3A2
AMP -> PRKAA1/PRKAA2
PRKAA1/PRKAA2 -> the complex of TSC1/TSC2 + TBC1D7 (phosphorylation)
PRKAA1/PRKAA2 -| MTOR (phosphorylation)
the complex of TSC1/TSC2 + TBC1D7 -| RHEB
RHEB -> MTOR
MTOR --- MLST8; TELO2; RPTOR; TTI1
MTOR -> CLIP1; GRB10; LPIN1/LPIN2/LPIN3; RPS6KB2/RPS6KB1 (phosphorylation)
MTOR -| ULK1/ULK2; EIF4EBP1 (phosphorylation)
TELO2 --- TTI1
EIF4EBP1 -| EIF4E/EIF4E2/EIF4E1B
RPS6KB2/RPS6KB1 -> EIF4B; RPS6 (phosphorylation)
the complex of STK11 + STRADA/STRADB + CAB39L/CAB39 -> PRKAA1/PRKAA2 (phosphorylation)
SLC38A9 -> LAMTOR1 group (LAMTOR1, LAMTOR2, LAMTOR3, LAMTOR4, LAMTOR5)
LAMTOR1 group -> the complex of RRAGA/RRAGB + RRAGD/RRAGC
the complex of RRAGA/RRAGB + RRAGD/RRAGC -> MTOR
ATP6V1A group (ATP6V1A, ATP6V1B2, ATP6V1B1, ATP6V1C2, ATP6V1C1, ATP6V1D, ATP6V1E2, ATP6V1E1, ATP6V1F, ATP6V1G2, ATP6V1G3, ATP6V1G1, ATP6V1H, 101341720 [ATPeV1G]) -> LAMTOR1 group
FNIP1/FNIP2 --- FLCN
the complex of FLCN + FNIP1/FNIP2 -> the complex of RRAGA/RRAGB + RRAGD/RRAGC
SKP2 -| RRAGA/RRAGB (ubiquitination)
RNF152 -| RRAGA/RRAGB (ubiquitination)
WNT1 group (WNT1, WNT2, WNT2B, WNT3, WNT3A, WNT4, WNT5A, WNT5B, WNT6, WNT7A, WNT7B, WNT8B, WNT8A, WNT9B, WNT9A, WNT10A, WNT10B, WNT11, WNT16) -> the complex of FZD7 group (FZD7, FZD1, FZD2, FZD3, FZD4, FZD5, FZD8, FZD6, FZD10, FZD9) + LRP5/LRP6
the complex of FZD7 group + LRP5/LRP6 -> DVL1/DVL2/DVL3
DVL1/DVL2/DVL3 -| GSK3B
GSK3B -> the complex of TSC1/TSC2 + TBC1D7 (phosphorylation)
TNF -> TNFRSF1A
TNFRSF1A -> IKBKB
IKBKB -| the complex of TSC1/TSC2 + TBC1D7 (phosphorylation)
FZD7 group --- LRP5/LRP6
DDIT4 -> the complex of TSC1/TSC2 + TBC1D7
DEPTOR -| MTOR
PTEN -| Phosphatidylinositol-3,4,5-trisphosphate (phosphorylation)
Phosphatidylinositol-3,4,5-trisphosphate -> PDPK1
PDPK1 -> AKT3/AKT2/AKT1 (phosphorylation)
AKT3/AKT2/AKT1 -> CHUK
AKT3/AKT2/AKT1 -| AKT1S1; the complex of TSC1/TSC2 + TBC1D7 (phosphorylation)
AKT1S1 -| RPTOR; MTOR
CHUK -> MTOR (phosphorylation)
MTOR --- RICTOR
MTOR -> RHOA; PRKCA/PRKCB/PRKCG; 101349244 [SGK1] (phosphorylation)
RICTOR --- MAPKAP1; PRR5L/PRR5
IGF1/INS -> INSR/101355333 [IGF1R]
INSR/101355333 [IGF1R] -> GRB2; IRS1
GRB2 -> SOS2/SOS1
SOS2/SOS1 -> HRAS/KRAS/NRAS
HRAS/KRAS/NRAS -> BRAF/RAF1
BRAF/RAF1 -> MAP2K1/MAP2K2 (phosphorylation)
MAP2K1/MAP2K2 -> MAPK3/MAPK1 (phosphorylation)
MAPK3/MAPK1 -> RPS6KA2 group (RPS6KA2, RPS6KA6, RPS6KA1, RPS6KA3) (phosphorylation)
MAPK3/MAPK1 -| the complex of TSC1/TSC2 + TBC1D7 (phosphorylation)
RPS6KA2 group -| the complex of TSC1/TSC2 + TBC1D7 (phosphorylation)
IRS1 -> PIK3CA group (PIK3CA, PIK3CB, PIK3CD, PIK3R2, PIK3R1, PIK3R3) (phosphorylation)
PIK3CA group -> Phosphatidylinositol-3,4,5-trisphosphate
PIK3CA group -> MTOR (phosphorylation)
GRB10 -| INSR/101355333 [IGF1R]
RPS6KB2/RPS6KB1 -| IRS1 (phosphorylation)

Genes
WNT2 (101344186): protein Wnt-2 [K00182]
WNT2B (101351340): protein Wnt-2b [K00182]
WNT3 (101341899): proto-oncogene Wnt-3 [K00312]
WNT3A (101345396): protein Wnt-3a [K00312]
WNT4 (101361433): LOW QUALITY PROTEIN: protein Wnt-4 [K00408]
WNT5A (101358885): protein Wnt-5a isoform X2 [K00444]
WNT5B (101359902): protein Wnt-5b [K00444]
WNT6 (101341737): LOW QUALITY PROTEIN: protein Wnt-6 [K00445]
WNT7A (101341781): protein Wnt-7a [K00572]
WNT7B (101348949): protein Wnt-7b [K00572]
WNT8B (101342296): protein Wnt-8b [K00714]
WNT8A (101342423): protein Wnt-8a [K00714]
PIK3CA (101346849): phosphatidylinositol 4,5-bisphosphate 3-kinase catalytic subunit alpha isoform isoform X1 [K00922; EC 2.7.1.153]
PIK3CB (101358678): phosphatidylinositol 4,5-bisphosphate 3-kinase catalytic subunit beta isoform isoform X1 [K00922; EC 2.7.1.153]
PIK3CD (101359658): phosphatidylinositol 4,5-bisphosphate 3-kinase catalytic subunit delta isoform isoform X2 [K00922; EC 2.7.1.153]
WNT9B (101342156): protein Wnt-9b [K01064]
WNT9A (101360002): protein Wnt-9a [K01064]
PTEN (101355243): phosphatidylinositol-3,4,5-trisphosphate 3-phosphatase and dual-specificity protein phosphatase PTEN [K01110; EC 3.1.3.16, 3.1.3.48, 3.1.3.67]
WNT10A (101347671): protein Wnt-10a [K01357]
WNT10B (101351717): protein Wnt-10b [K01357]
WNT11 (101340313): protein Wnt-11 [K01384]
WNT16 (101359317): protein Wnt-16 [K01558]
ATP6V1H (101347416): V-type proton ATPase subunit H isoform X4 [K02144]
ATP6V1A (101355338): V-type proton ATPase catalytic subunit A isoform X1 [K02145; EC 7.1.2.2]
ATP6V1B2 (101346412): V-type proton ATPase subunit B, brain isoform [K02147]
ATP6V1B1 (101358707): V-type proton ATPase subunit B, kidney isoform [K02147]
ATP6V1C2 (101347402): V-type proton ATPase subunit C 2 [K02148]
ATP6V1C1 (101349084): V-type proton ATPase subunit C 1 [K02148]
ATP6V1D (101356182): V-type proton ATPase subunit D isoform X1 [K02149]
ATP6V1E2 (101355494): V-type proton ATPase subunit E 2 [K02150]
ATP6V1E1 (101361881): V-type proton ATPase subunit E 1 [K02150]
ATP6V1F (101345562): V-type proton ATPase subunit F [K02151]
ATP6V1G2 (101341550): V-type proton ATPase subunit G 2 isoform X1 [K02152]
101341720: V-type proton ATPase subunit G 1-like isoform X1 [K02152]
ATP6V1G3 (101349363): LOW QUALITY PROTEIN: V-type proton ATPase subunit G 3 [K02152]
ATP6V1G1 (101356101): V-type proton ATPase subunit G 1 [K02152]
FZD2 (101347661): frizzled-2 [K02235]
FZD3 (101357820): frizzled-3 [K02329]
DVL1 (101353682): segment polarity protein dishevelled homolog DVL-1 isoform X1 [K02353]
DVL2 (101360142): segment polarity protein dishevelled homolog DVL-2 [K02353]
DVL3 (101362049): segment polarity protein dishevelled homolog DVL-3 [K02353]
FZD4 (101359840): frizzled-4 [K02354]
FZD5 (101358150): frizzled-5 [K02375]
FZD8 (101361647): frizzled-8 [K02375]
FZD6 (101348322): frizzled-6 [K02376]
FZD7 (101347003): frizzled-7 [K02432]
FZD1 (101348994): frizzled-1 [K02432]
PIK3R2 (101343804): phosphatidylinositol 3-kinase regulatory subunit beta [K02649]
PIK3R1 (101347746): phosphatidylinositol 3-kinase regulatory subunit alpha isoform X1 [K02649]
PIK3R3 (101351035): phosphatidylinositol 3-kinase regulatory subunit gamma [K02649]
PRKCA (101348250): protein kinase C alpha type isoform X2 [K02677; EC 2.7.11.13]
HRAS (101342804): GTPase HRas isoform X2 [K02833]
FZD10 (101356576): frizzled-10 [K02842]
FZD9 (101360249): frizzled-9 [K02842]
RPS6 (101348417): 40S ribosomal protein S6 [K02991]
LRP5 (101355288): low-density lipoprotein receptor-related protein 5 [K03068]
LRP6 (101358700): low-density lipoprotein receptor-related protein 6 isoform X2 [K03068]
GSK3B (101349186): glycogen synthase kinase 3 beta [K03083; EC 2.7.11.26]
SOS2 (101347392): son of sevenless [K03099]
SOS1 (101359592): son of sevenless [K03099]
TNF (101342656): tumor necrosis factor [K03156]
TNFRSF1A (101341867): tumor necrosis factor receptor superfamily member 1A [K03158]
WNT1 (101352160): proto-oncogene Wnt-1 [K03209]
EIF4B (101355083): eukaryotic translation initiation factor 4B isoform X1 [K03258]
EIF4E (101351130): eukaryotic translation initiation factor 4E [K03259]
EIF4E2 (101352426): eukaryotic translation initiation factor 4E type 2 isoform X1 [K03259]
EIF4E1B (101357351): eukaryotic translation initiation factor 4E type 1B [K03259]
SKP2 (101348198): S-phase kinase-associated protein 2 [K03875]
GRB2 (101359012): growth factor receptor-bound protein 2 [K04364]
BRAF (101353421): B-Raf proto-oncogene serine/threonine-protein kinase [K04365; EC 2.7.11.1]
RAF1 (101357840): RAF proto-oncogene serine/threonine-protein kinase [K04366; EC 2.7.11.1]
MAP2K1 (101343332): mitogen-activated protein kinase kinase 1 [K04368; EC 2.7.12.2]
MAP2K2 (101341078): mitogen-activated protein kinase kinase 2 [K04369; EC 2.7.12.2]
LAMTOR3 (101356888): ragulator complex protein LAMTOR3 [K04370]
MAPK3 (101340589): mitogen-activated protein kinase 1/3 [K04371; EC 2.7.11.24]
MAPK1 (101358526): mitogen-activated protein kinase 1/3 [K04371; EC 2.7.11.24]
RPS6KA2 (101340600): ribosomal protein S6 kinase alpha-2 [K04373; EC 2.7.11.1]
RPS6KA6 (101343514): ribosomal protein S6 kinase alpha-6 [K04373; EC 2.7.11.1]
RPS6KA1 (101344716): ribosomal protein S6 kinase alpha-1 isoform X1 [K04373; EC 2.7.11.1]
RPS6KA3 (101352388): ribosomal protein S6 kinase alpha-3 isoform X5 [K04373; EC 2.7.11.1]
AKT3 (101350197): RAC serine/threonine-protein kinase [K04456; EC 2.7.11.1]
AKT2 (101356099): RAC serine/threonine-protein kinase [K04456; EC 2.7.11.1]
AKT1 (101360493): RAC serine/threonine-protein kinase [K04456; EC 2.7.11.1]
CHUK (101341290): inhibitor of nuclear factor kappa-B kinase subunit alpha isoform X1 [K04467; EC 2.7.11.10]
RHOA (101356840): transforming protein RhoA [K04513]
INS (101346705): insulin [K04526]
INSR (101360415): insulin receptor [K04527; EC 2.7.10.1]
RPS6KB2 (101343535): ribosomal protein S6 kinase beta [K04688; EC 2.7.11.1]
RPS6KB1 (101354510): ribosomal protein S6 kinase beta [K04688; EC 2.7.11.1]
101355333: insulin-like growth factor 1 receptor [K05087; EC 2.7.10.1]
IGF1 (101361934): insulin-like growth factor 1 [K05459]
PDPK1 (101353040): 3-phosphoinositide-dependent protein kinase 1 [K06276; EC 2.7.11.1]
SLC3A2 (101360954): 4F2 cell-surface antigen heavy chain [K06519]
PRKAA1 (101346784): 5'-AMP-activated protein kinase catalytic subunit alpha-1 [K07198; EC 2.7.11.31]
PRKAA2 (101360368): 5'-AMP-activated protein kinase catalytic subunit alpha-2 isoform X1 [K07198; EC 2.7.11.31]
MTOR (101343808): serine/threonine-protein kinase mTOR [K07203; EC 2.7.11.1]
RPTOR (101343081): LOW QUALITY PROTEIN: regulatory-associated protein of mTOR [K07204]
EIF4EBP1 (101361891): eukaryotic translation initiation factor 4E-binding protein 1 [K07205]
TSC1 (101347417): hamartin isoform X1 [K07206]
TSC2 (101358131): tuberin [K07207]
RHEB (101360739): GTP-binding protein Rheb isoform X2 [K07208]
IKBKB (101351256): inhibitor of nuclear factor kappa-B kinase subunit beta isoform X1 [K07209; EC 2.7.11.10]
STK11 (101354514): serine/threonine-protein kinase STK11 [K07298; EC 2.7.11.1]
KRAS (101347525): GTPase KRas isoform X3 [K07827]
NRAS (101344230): GTPase NRas isoform X1 [K07828]
MLST8 (101359268): target of rapamycin complex subunit LST8 isoform X1 [K08266]
RICTOR (101345581): rapamycin-insensitive companion of mTOR isoform X2 [K08267]
ULK2 (101345383): serine/threonine-protein kinase ULK2 isoform X1 [K08269; EC 2.7.11.1]
DDIT4 (101358419): DNA damage-inducible transcript 4 protein [K08270]
STRADA (101354748): STE20-related kinase adapter protein alpha isoform X4 [K08271]
CAB39L (101354586): calcium-binding protein 39-like [K08272]
CAB39 (101356692): calcium-binding protein 39 isoform X1 [K08272]
FLCN (101354526): folliculin [K09594]
CLIP1 (101356910): CAP-Gly domain-containing linker protein 1 [K10421]
TELO2 (101346643): telomere length regulation protein [K11137]
101349244: serine/threonine-protein kinase Sgk1 isoform X1 [K13302; EC 2.7.11.1]
SLC7A5 (101354002): large neutral amino acids transporter small subunit 1 [K13780]
SEC13 (101353092): protein SEC13 homolog [K14004]
SEH1L (101344349): nucleoporin SEH1 isoform X2 [K14299]
SLC38A9 (101351772): sodium-coupled neutral amino acid transporter 9 isoform X2 [K14995]
RNF152 (101346232): E3 ubiquitin-protein ligase RNF152 [K15705; EC 2.3.2.27]
LPIN1 (101344704): phosphatidate phosphatase LPIN1 [K15728; EC 3.1.3.4]
LPIN2 (101350425): phosphatidate phosphatase LPIN2 isoform X1 [K15728; EC 3.1.3.4]
LPIN3 (101359075): phosphatidate phosphatase LPIN3 [K15728; EC 3.1.3.4]
IRS1 (101356151): insulin receptor substrate 1 [K16172]
AKT1S1 (101345300): LOW QUALITY PROTEIN: proline-rich AKT1 substrate 1 [K16184]
RRAGA (101347656): ras-related GTP-binding protein A [K16185]
RRAGB (101356603): ras-related GTP-binding protein B isoform X1 [K16185]
RRAGD (101348812): ras-related GTP-binding protein D isoform X1 [K16186]
RRAGC (101358995): ras-related GTP-binding protein C isoform X1 [K16186]
LAMTOR5 (101355411): ragulator complex protein LAMTOR5 [K16344]
STRADB (101344961): STE20-related kinase adapter protein beta isoform X1 [K17532]
PRKCB (101356454): classical protein kinase C beta type [K19662; EC 2.7.11.13]
PRKCG (101351254): classical protein kinase C gamma type [K19663; EC 2.7.11.13]
GRB10 (101346797): growth factor receptor-bound protein 10 isoform X1 [K20064]
SESN2 (101357715): sestrin 2 [K20394]
TBC1D7 (101349822): TBC1 domain family member 7 [K20396]
LAMTOR1 (101350320): ragulator complex protein LAMTOR1 [K20397]
LAMTOR2 (101346018): ragulator complex protein LAMTOR2 [K20398]
LAMTOR4 (101360530): ragulator complex protein LAMTOR4 [K20399]
FNIP1 (101358868): folliculin-interacting protein 1 [K20400]
FNIP2 (101340386): folliculin-interacting protein 2 [K20401]
DEPTOR (101342824): DEP domain-containing mTOR-interacting protein [K20402]
TTI1 (101340518): TELO2-interacting protein 1 [K20403]
DEPDC5 (101348267): GATOR complex protein DEPDC5 [K20404]
NPRL2 (101344254): GATOR complex protein NPRL2 isoform X1 [K20405]
NPRL3 (101344612): GATOR complex protein NPRL3 isoform X2 [K20406]
MIOS (101357328): GATOR complex protein MIOS [K20407]
WDR24 (101349872): GATOR complex protein WDR24 [K20408]
WDR59 (101345240): GATOR complex protein WDR59 isoform X1 [K20409]
MAPKAP1 (101340966): target of rapamycin complex 2 subunit MAPKAP1 isoform X1 [K20410]
PRR5L (101345075): proline-rich protein 5-like isoform X1 [K20411]
PRR5 (101346233): proline-rich protein 5 [K20411]
ULK1 (101357581): serine/threonine-protein kinase ULK1 [K21357; EC 2.7.11.1]
CASTOR1 (101359981): cytosolic arginine sensor for mTORC1 subunit 1 [K23080]
CASTOR2 (101343614): cytosolic arginine sensor for mTORC1 subunit 2 [K23081]

This pathway is mTOR signaling pathway - Trichechus manatus latirostris (Florida manatee).
KEGG pathway tmu04150
Class: Environmental Information Processing > Signal transduction
